Methylamine degradation in Puniceicoccus vermicola

Class: One-carbon metabolism. Proteins placed by automatic annotation (unreviewed entries).

Other members. Genes: H5P30_14990 (A0A7X1B024), H5P30_14750 (A0A7X1B077)
